RNA polymerase in Eubacterium siraeum DSM 15702

Genome GCA_025150425.1 (Clostridia); 7 of 16 orthologous groups present.

- RpoA, DNA-directed RNA polymerase, alpha subunit/40 kD subunit (COG0202): NQ549_11240 (UWP25082.1, 319 aa)
- RpoB, DNA-directed RNA polymerase, beta subunit/140 kD subunit (COG0085): NQ549_05355 (UWP26271.1, 1261 aa)
- RpoC, DNA-directed RNA polymerase, beta' subunit/160 kD subunit (COG0086): NQ549_05360 (UWP26272.1, 1195 aa)
- RpoD, DNA-directed RNA polymerase, sigma subunit (sigma70/sigma32) (COG0568): NQ549_04860 (UWP26172.1, 358 aa)
- RpoE, DNA-directed RNA polymerase specialized sigma subunit, sigma24 family (COG1595): NQ549_00430 (UWP25332.1, 166 aa), NQ549_01795 (UWP25596.1, 162 aa), NQ549_02175 (UWP26379.1, 171 aa), NQ549_02750 (UWP25781.1, 184 aa), NQ549_04145 (UWP26384.1, 175 aa), NQ549_07165 (UWP24326.1, 191 aa), NQ549_07670 (UWP24421.1, 189 aa), NQ549_08850 (UWP24629.1, 176 aa), NQ549_08860 (UWP24631.1, 160 aa), NQ549_10050 (UWP24860.1, 164 aa), NQ549_11060 (UWP25058.1, 177 aa), NQ549_11190 (UWP25072.1, 180 aa), NQ549_11485 (UWP25130.1, 186 aa)
- FliA, DNA-directed RNA polymerase specialized sigma subunit (COG1191): NQ549_03530 (UWP25929.1, 170 aa), NQ549_03800 (UWP25982.1, 108 aa), NQ549_09645 (UWP24781.1, 208 aa), NQ549_11655 (UWP25162.1, 251 aa)
- RPC10, DNA-directed RNA polymerase, subunit RPC12/RpoP, contains C4-type Zn-finger (COG1996): NQ549_00200 (UWP25286.1, 361 aa)
Not found in this genome: RpoE (COG3343), RpoEps (COG5503), RpoF (COG1460), RpoN (COG1508), RpoZ (COG1758), RPB5 (COG2012), RPB7 (COG1095), RPB9 (COG1594), RPB11 (COG1761)
